MapMan bin: Cellular respiration > oxidative phosphorylation > NADH dehydrogenase complex > module N (electron input) > component NQO3
Species: Petunia axillaris
Database: MapMan bin assignment (PLAZA 5.0)
Identifier: 2.4.1.1.3
Parent bin: Cellular respiration > oxidative phosphorylation > NADH dehydrogenase complex > module N (electron input)

Genes assigned to this bin (1):
- Peaxi162Scf00464g00325
